Organism: Methylocapsa D3K7, genome GCF_029855125.1 (Alphaproteobacteria); 10 of 18 orthologous groups of one pathway present.

- VirB2, Type IV secretion/DNA transfer system pilin VirB2/TrbC (COG3838): QEV83_RS01135 (WP_280130937.1, 87 aa), QEV83_RS18190 (WP_280131137.1, 87 aa)
- VirB4, Type IV secretion system ATPase VirB4 (COG3451): QEV83_RS01145 (WP_280129474.1, 810 aa)
- VirB9, Type IV secretion/DNA transfer system protein VirB9/TraO/TrbG/CagX (COG3504): QEV83_RS01175 (WP_280129480.1, 327 aa), QEV83_RS18385 (WP_280129090.1, 357 aa)
- VirB10, Type IV secretion/DNA transfer system protein VirB10/TraF (COG2948): QEV83_RS01180 (WP_280129481.1, 398 aa), QEV83_RS18390 (WP_280129091.1, 401 aa)
- VirD2, Type IV secretion/DNA transfer system DNA endonuclease (relaxase) VirD2 (COG3843): QEV83_RS11435 (WP_280127864.1, 686 aa)
- VirD4, Type IV secretion/DNA transfer system ATPase VirD4/TraG/TraD (COG3505): QEV83_RS11140 (WP_280127811.1, 656 aa), QEV83_RS14495 (WP_280128412.1, 615 aa), QEV83_RS18335 (WP_280129085.1, 661 aa)
- TraF, Type IV secretion/DNA transfer system protease TraF (COG4959): QEV83_RS18350 (WP_280129087.1, 169 aa)
- TrbD, Type IV secretion/DNA transfer system protein TrbD, VirB3/TrbD family (COG5268): QEV83_RS01140 (WP_280129473.1, 92 aa), QEV83_RS18185 (WP_280129059.1, 96 aa)
- TrbF, Type IV secretion/DNA transfer system protein TrbF, VirB8/TrbF family (COG3701): QEV83_RS01170 (WP_280129479.1, 228 aa), QEV83_RS18380 (WP_280131139.1, 227 aa)
- TrbL, Type IV secretion/DNA transfer system protein TrbL, VirB6//TrbL family (COG3846): QEV83_RS01165 (WP_280129478.1, 406 aa), QEV83_RS18375 (WP_280129089.1, 453 aa)
Not found in this genome: VirB1 (COG6031), VirB3 (COG3702), VirB5 (COG6032), VirB6 (COG3704), VirB7 (COG6033), VirB8 (COG3736), VirB11 (COG0630), VirJ (COG3946)

Pathway or system: Type IV secretion system.
